Entner-Doudoroff pathway in Haliangium ochraceum DSM 14365

Class: Carbohydrate metabolism. Proteins placed by automatic annotation (unreviewed entries).

Member: phosphogluconate dehydratase (EC 4.2.1.12). Genes: edd (Hoch_4430, D0LNL9)
  6-phospho-D-gluconate = 2-dehydro-3-deoxy-6-phospho-D-gluconate + H2O [RHEA:17277]
